Phytoene biosynthesis in Cladophialophora immunda

Class: Carotenoid biosynthesis. Proteins placed by automatic annotation (unreviewed entries).

Sub-pathway: all-trans-phytoene from geranylgeranyl diphosphate
Step 1 of 1: 15-cis-phytoene synthase (EC 2.5.1.32); lycopene beta-cyclase (EC 5.5.1.19). Genes: PV07_01845 (A0A0D2CYX5)
  2 (2E,6E,10E)-geranylgeranyl diphosphate = 15-cis-phytoene + 2 diphosphate [RHEA:34475]
  all-trans-lycopene = gamma-carotene [RHEA:32219]
  gamma-carotene = all-trans-beta-carotene [RHEA:32239]
